Mycolic acid biosynthesis - Billgrantia antri
KEGG pathway hsv00074
Organism: Billgrantia antri (Prokaryotes > Bacteria > other Gammaproteobacteria > Billgrantia)
Projected from a reference pathway through KEGG orthologs, so not all of it need apply to this organism.
Class: Metabolism > Lipid metabolism

## Reactions
* Malonyl-CoA + Acyl-carrier protein => Malonyl-[acyl-carrier protein]. Malonyl-CoA + Acyl-carrier protein <=> CoA + Malonyl-[acyl-carrier protein] (R01626, EC 2.3.1.39). Catalysed by [acyl-carrier-protein] S-malonyltransferase: fabD (HNO53_08270).
* Apo-[acyl-carrier protein] => Acyl-carrier protein. CoA + Apo-[acyl-carrier protein] <=> Adenosine 3',5'-bisphosphate + Acyl-carrier protein (R01625, EC 2.7.8.7). Catalysed by enterobactin synthetase component D / holo-[acyl-carrier protein] synthase: HNO53_14905.

## Other genes on the map
* acpP (HNO53_08280): acyl carrier protein [K02078]
